Biotin metabolism in Acinetobacter haemolyticus ATCC 19194
Subsystem of AGORA2 Acinetobacter haemolyticus ATCC 19194, a genome-scale metabolic model of Acinetobacter haemolyticus ATCC 19194, version 2.01. It holds 15 reactions and 7 genes.

1. 8-amino-7-oxononanoate synthase, EC 2.3.1.47
   L-alanine + H+ + Pimeloyl-CoA ⇌ 8-Amino-7-oxononanoate + CO2 + CoA  (cytosol)
   MetaNetX MNXR733

2. adenosylmethionine-8-amino-7-oxononanoate transaminase, EC 2.6.1.62
   8-Amino-7-oxononanoate + S-Adenosyl-L-methionine ⇌ S-Adenosyl-4-methylthio-2-oxobutanoate + 7,8-Diaminononanoate  (cytosol)
   Genes: 707232.3.2480.peg
   MetaNetX MNXR700

3. dethiobiotin synthase, EC 6.3.3.3
   ATP + CO2 + 7,8-Diaminononanoate → ADP + Dethiobiotin + 3 H+ + phosphate  (cytosol)
   Genes: 707232.3.2483.peg
   MetaNetX MNXR1455

4. Biotin synthase, EC 2.8.1.6
   S-Adenosyl-L-methionine + Dethiobiotin + Sulfur → Biotin + 5-Deoxyadenosine + H+ + L-methionine  (cytosol)
   Genes: 707232.3.60.peg
   MetaNetX MNXR81823

5. biotin-carboxyl-carrier-protein:carbon-dioxide ligase (ADP-forming)
   Holocarboxylase (biotin covalent bound to Lys residue of apoC) + ATP + Bicarbonate → ADP + Carboxybiotin-carboxyl-carrier protein + H+ + phosphate  (cytosol)
   Genes: unknown genes and HMPREF0015_RS07930 and HMPREF0015_RS07925) or WP_004637336.1

6. Malonyl-CoA methyltransferase BioC, EC 2.1.1.197
   S-Adenosyl-L-methionine + Malonyl-CoA → S-Adenosyl-L-homocysteine + Malonyl-CoA methyl ester  (cytosol)

7. Malonyl-CoA condensation catalyzed by FabH
   H+ + Malonyl-[acyl-carrier protein] + Malonyl-CoA methyl ester → 3-ketoglutaryl-ACP methyl ester + CO2 + CoA  (cytosol)

8. 3-ketoacyl-ACP-reductase (FabG)
   3-ketoglutaryl-ACP methyl ester + H+ + NADPH → 3-hydroxyglutaryl-ACP methyl ester + NADP+  (cytosol)

9. 3-hydroxyacyl-ACP-dehydratase (FabZ)
   3-hydroxyglutaryl-ACP methyl ester → Enoylglutaryl-ACP methyl ester + H2O  (cytosol)

10. Enoyl-ACP-reductase (FabI)
   Enoylglutaryl-ACP methyl ester + H+ + NADPH → Glutaryl-ACP methyl ester + NADP+  (cytosol)

11. Glutaryl-ACP condensation catalyzed by FabB or FabF
   Glutaryl-ACP methyl ester + H+ + Malonyl-[acyl-carrier protein] → 3-ketopimeloyl-ACP methyl ester + acyl carrier protein + CO2  (cytosol)

12. 3-ketoacyl-ACP-reductase (FabG)
   3-ketopimeloyl-ACP methyl ester + H+ + NADPH → 3-hydroxypimeloyl-ACP methyl ester + NADP+  (cytosol)

13. 3-hydroxyacyl-ACP-dehydratase (FabZ)
   3-hydroxypimeloyl-ACP methyl ester → Enoylpimeloyl-ACP methyl ester + H2O  (cytosol)

14. Enoyl-ACP-reductase (FabI)
   Enoylpimeloyl-ACP methyl ester + H+ + NADPH → NADP+ + Pimeloyl-ACP methyl ester  (cytosol)

15. Cleavage of ester from pimeloyl-ACP methyl ester (BioH), EC 3.1.1.85
   H2O + Pimeloyl-ACP methyl ester → H+ + methanol + Pimeloyl-ACP  (cytosol)
   Genes: 707232.3.2479_4.peg

Genes: 707232.3.2480.peg, HMPREF0015_RS07930, HMPREF0015_RS07925, WP_004637336.1, 707232.3.60.peg, 707232.3.2483.peg, 707232.3.2479_4.peg